Organism: Cyanidioschyzon merolae
Source: MapMan bin assignment (Mercator4 X4, Ensembl Plants 39)

Genes assigned to this bin (1):
- menF (menaquinone-specific isochorismate synthase)

MapMan bin: Phytohormones > salicylic acid > synthesis > isochorismate synthase
Identifier: 11.8.1.1
Parent bin: Phytohormones > salicylic acid > synthesis
